Organism: Sus scrofa
Source: Rat Genome Database Pathway Ontology annotations
Evidence codes: ISO sequence orthology

Genes annotated directly (27):
- ACAA2 (acetyl-CoA acyltransferase 2): ISO from SMPDB; ISO PMID:11879205
- ACADL (acyl-CoA dehydrogenase long chain): ISO from SMPDB; ISO PMID:14728676; ISO PMID:3968063
- HADH (hydroxyacyl-CoA dehydrogenase): ISO from SMPDB; ISO PMID:17491019
- LOC100510957 (acyl-CoA synthetase medium chain family member 2B): ISO PMID:17762044
- ACSM4 (acyl-CoA synthetase medium-chain family member 4): ISO PMID:17762044
- ACSM3 (acyl-CoA synthetase medium chain family member 3): ISO PMID:17762044
- ACADS (acyl-CoA dehydrogenase short chain): ISO from SMPDB; ISO PMID:14728676; ISO PMID:3968063
- HADHA (hydroxyacyl-CoA dehydrogenase trifunctional multienzyme complex subunit alpha): ISO from SMPDB; ISO PMID:10816122
- ACSL3 (acyl-CoA synthetase long chain family member 3): ISO PMID:17762044
- ACSL5 (acyl-CoA synthetase long chain family member 5): ISO PMID:17762044
- ECHS1 (enoyl-CoA hydratase, short chain 1): ISO from SMPDB; ISO PMID:12379132
- ETFA (electron transfer flavoprotein subunit alpha): ISO PMID:14728676
- ACSL1 (acyl-CoA synthetase long chain family member 1): ISO from SMPDB; ISO PMID:17762044
- HADHB (hydroxyacyl-CoA dehydrogenase trifunctional multienzyme complex subunit beta): ISO from SMPDB; ISO PMID:10816122
- ACADM (acyl-CoA dehydrogenase medium chain): ISO from SMPDB; ISO PMID:14728676; ISO PMID:3968063
- CPT1A (carnitine palmitoyltransferase 1A): ISO from SMPDB; ISO PMID:19430727
- ETFB (electron transfer flavoprotein subunit beta): ISO PMID:14728676
- ACSS1 (acyl-CoA synthetase short chain family member 1): ISO PMID:17762044
- ACSS2 (acyl-CoA synthetase short chain family member 2): ISO PMID:17762044
- CPT1B (carnitine palmitoyltransferase 1B): ISO PMID:19430727
- ETFDH (electron transfer flavoprotein dehydrogenase): ISO PMID:14728676
- ACSL6 (acyl-CoA synthetase long chain family member 6): ISO PMID:17762044
- CPT2 (carnitine palmitoyltransferase 2): ISO from SMPDB; ISO PMID:19430727
- ACSL4 (acyl-CoA synthetase long chain family member 4): ISO PMID:17762044
- SLC25A20 (solute carrier family 25 member 20): ISO from SMPDB; ISO PMID:19430727
- ACADVL (acyl-CoA dehydrogenase very long chain): ISO PMID:14728676; ISO PMID:15850553
- ACAD9 (acyl-CoA dehydrogenase family member 9): ISO PMID:14728676

Genes annotated directly: ISO from SMPDB (10):
- ABCD1 (ATP binding cassette subfamily D member 1)
- PEX11G (peroxisomal biogenesis factor 11 gamma)
- PEX13 (peroxisomal biogenesis factor 13)
- PEX14 (peroxisomal biogenesis factor 14)
- CRAT (carnitine O-acetyltransferase)
- ABCD2 (ATP binding cassette subfamily D member 2)
- ACAT1 (acetyl-CoA acetyltransferase 1)
- ACSS3 (acyl-CoA synthetase short chain family member 3)
- HSD17B10 (hydroxysteroid 17-beta dehydrogenase 10)
- CROT (carnitine O-octanoyltransferase)

Pathway: fatty acid beta degradation pathway
Fatty acid degradation via beta oxidation, the most common fatty acid degradation pathway, occurs in four reactions resulting in the formation of acetyl-CoA and a fatty acyl-CoA two carbon shorter than the one that began the cycle. Acetyl-CoA can undergo further oxidation via the Krebs cycle or can be converted to ketone bodies.
Identifier: PW:0000738
Parent terms: is a fatty acid degradation pathway
